Haecon_GEMv08 (haecon-GEM): Beta oxidation of even-chain fatty acids (peroxisomal)
Organism: Haemonchus contortus
50 reactions and 8 genes.

- 12,15,18,21-tetracosatetraenoyl-CoA + 11 CoA + 7 FAD + 11 H2O + 11 NAD+ → 12 acetyl-CoA + 7 FADH2 + 11 H+ + 11 NADH in the peroxisome. MAR03053, no gene assigned.
- (9Z,12Z,15Z,18Z,21Z)-tetracosapentaenoyl-CoA + 11 CoA + 6 FAD + 11 H2O + 11 NAD+ → 12 acetyl-CoA + 6 FADH2 + 11 H+ + 11 NADH in the peroxisome. MAR03054, no gene assigned.
- (9Z,12Z,15Z,18Z)-tetracosatetraenoyl-CoA + 11 CoA + 11 FAD + 11 H2O + 11 NAD+ → 12 acetyl-CoA + 11 FADH2 + 3 H+ + 11 NADH in the peroxisome. MAR03055, no gene assigned.
- FAD + hexacosanoyl-CoA → (2E)-hexacosenoyl-CoA + FADH2 in the peroxisome. MAR03057, encoded by V3C99_007326 or V3C99_009513 or V3C99_009514. PMID 7876265, 17458872.
- (2E)-hexacosenoyl-CoA + H2O → 3-hydroxyhexacosanoyl-CoA in the peroxisome. MAR03058, encoded by V3C99_005832 and V3C99_013502 and V3C99_013974. PMID 16385454, 8902629, 9089413.
- 3-hydroxyhexacosanoyl-CoA + NAD+ → 3-oxohexacosanoyl-CoA + H+ + NADH in the peroxisome. MAR03059, encoded by V3C99_011642 and V3C99_013974. PMID 16385454, 8902629, 9089413.
- 3-oxohexacosanoyl-CoA + CoA → acetyl-CoA + tetracosanoyl-CoA in the peroxisome. MAR03060, encoded by V3C99_015297. PMID 1679347.
- FAD + tetracosanoyl-CoA → (2E)-tetracosenoyl-CoA + FADH2 in the peroxisome. MAR03062, encoded by V3C99_007326 or V3C99_009513 or V3C99_009514.
- (2E)-tetracosenoyl-CoA + H2O → 3-hydroxytetracosanoyl-CoA in the peroxisome. MAR03063, encoded by V3C99_005832 and V3C99_013502 and V3C99_013974.
- 3-hydroxytetracosanoyl-CoA + NAD+ → 3-oxotetracosanoyl-CoA + H+ + NADH in the peroxisome. MAR03064, encoded by V3C99_011642 and V3C99_013974.
- 3-oxotetracosanoyl-CoA + CoA → acetyl-CoA + docosanoyl-CoA in the peroxisome. MAR03065, encoded by V3C99_015297.
- docosanoyl-CoA + FAD → (2E)-docosenoyl-CoA + FADH2 in the peroxisome. MAR03066, encoded by V3C99_007326 or V3C99_009513 or V3C99_009514.
- (2E)-docosenoyl-CoA + H2O → 3-hydroxydocosanoyl-CoA in the peroxisome. MAR03067, encoded by V3C99_005832 and V3C99_013502 and V3C99_013974.
- 3-hydroxydocosanoyl-CoA + NAD+ → 3-oxodocosanoyl-CoA + H+ + NADH in the peroxisome. MAR03068, encoded by V3C99_011642 and V3C99_013974.
- 3-oxodocosanoyl-CoA + CoA → acetyl-CoA + eicosanoyl-CoA in the peroxisome. MAR03069, encoded by V3C99_015297.
- eicosanoyl-CoA + FAD → (2E)-eicosenoyl-CoA + FADH2 in the peroxisome. MAR03070, encoded by V3C99_007326 or V3C99_009513 or V3C99_009514.
- (2E)-eicosenoyl-CoA + H2O → 3-hydroxyeicosanoyl-CoA in the peroxisome. MAR03071, encoded by V3C99_005832 and V3C99_013502 and V3C99_013974.
- 3-hydroxyeicosanoyl-CoA + NAD+ → 3-oxoeicosanoyl-CoA + H+ + NADH in the peroxisome. MAR03072, encoded by V3C99_011642 and V3C99_013974.
- 3-oxoeicosanoyl-CoA + CoA → acetyl-CoA + stearoyl-CoA in the peroxisome. MAR03073, encoded by V3C99_015297.
- FAD + stearoyl-CoA → (2E)-octadecenoyl-CoA + FADH2 in the peroxisome. MAR03074, encoded by V3C99_007326 or V3C99_009513 or V3C99_009514.
- (2E)-octadecenoyl-CoA + H2O → 3-hydroxyoctadecanoyl-CoA in the peroxisome. MAR03075, encoded by V3C99_005832 and V3C99_013502 and V3C99_013974.
- 3-hydroxyoctadecanoyl-CoA + NAD+ → 3-oxooctadecanoyl-CoA + H+ + NADH in the peroxisome. MAR03076, encoded by V3C99_011642 and V3C99_013974.
- 3-oxooctadecanoyl-CoA + CoA → acetyl-CoA + palmitoyl-CoA in the peroxisome. MAR03077, encoded by V3C99_015297.
- FAD + palmitoyl-CoA → (2E)-hexadecenoyl-CoA + FADH2 in the peroxisome. MAR03078, encoded by V3C99_007326 or V3C99_009513 or V3C99_009514. PMID 17603022, 6240978, 7876265.
- (2E)-hexadecenoyl-CoA + H2O → (S)-3-hydroxyhexadecanoyl-CoA in the peroxisome. (S)-3-Hydroxyhexadecanoyl-CoA hydro-lyase, encoded by V3C99_005832 and V3C99_013502 and V3C99_013974. PMID 8012501, 8188243.
- (S)-3-hydroxyhexadecanoyl-CoA + NAD+ → 3-oxopalmitoyl-CoA + H+ + NADH in the peroxisome. (S)-3-Hydroxyhexadecanoyl-CoA:NAD+ oxidoreductase, encoded by V3C99_011642 and V3C99_013974. PMID 10231530, 10329704, 1550553, 1651711, 7150615, 8188243, 8687463, 9553139.
- 3-oxopalmitoyl-CoA + CoA → acetyl-CoA + myristoyl-CoA in the peroxisome. myristoyl-CoA:acetylCoA C-myristoyltransferase, encoded by V3C99_015297. PMID 10706581, 1121274, 1679347, 3194209, 6378901, 8241273.
- FAD + myristoyl-CoA → (2E)-tetradecenoyl-CoA + FADH2 in the peroxisome. MAR03082, encoded by V3C99_007326 or V3C99_009513 or V3C99_009514. PMID 17603022, 6240978, 7876265.
- (2E)-tetradecenoyl-CoA + H2O → (S)-3-hydroxytetradecanoyl-CoA in the peroxisome. (S)-3-Hydroxytetradecanoyl-CoA hydro-lyase, encoded by V3C99_005832 and V3C99_013502 and V3C99_013974. PMID 8012501, 8188243.
- (S)-3-hydroxytetradecanoyl-CoA + NAD+ → 3-oxotetradecanoyl-CoA + H+ + NADH in the peroxisome. (S)-3-Hydroxytetradecanoyl-CoA:NAD+ oxidoreductase, encoded by V3C99_011642 and V3C99_013974. PMID 10231530, 10329704, 1550553, 1651711, 7150615, 8188243, 8687463, 9553139.
- 3-oxotetradecanoyl-CoA + CoA → acetyl-CoA + lauroyl-CoA in the peroxisome. Lauroyl-CoA:acetyl-CoA C-acyltransferase, encoded by V3C99_015297. PMID 1121274, 1679347, 3194209, 6378901, 8241273.
- FAD + lauroyl-CoA → (2E)-dodecenoyl-CoA + FADH2 in the peroxisome. MAR03086, encoded by V3C99_007326 or V3C99_009513 or V3C99_009514. PMID 17603022, 6240978, 7876265.
- (2E)-dodecenoyl-CoA + H2O → (S)-3-hydroxydodecanoyl-CoA in the peroxisome. (S)-3-Hydroxydodecanoyl-CoA hydro-lyase, encoded by V3C99_005832 and V3C99_013502 and V3C99_013974. PMID 8012501, 8188243.
- (S)-3-hydroxydodecanoyl-CoA + NAD+ → 3-oxododecanoyl-CoA + H+ + NADH in the peroxisome. (S)-3-hydroxydodecanoyl-CoA:NAD+ oxidoreductase, encoded by V3C99_011642 and V3C99_013974. PMID 10231530, 10329704, 1550553, 1651711, 7150615, 8188243, 8687463, 9553139.
- 3-oxododecanoyl-CoA + CoA → acetyl-CoA + decanoyl-CoA in the peroxisome. Decanoyl-CoA:acetyl-CoA C-acyltransferase, encoded by V3C99_015297. PMID 1121274, 1679347, 3194209, 6378901, 8241273.
- decanoyl-CoA + FAD → (2E)-decenoyl-CoA + FADH2 in the peroxisome. MAR03090, encoded by V3C99_007326 or V3C99_009513 or V3C99_009514. PMID 17603022, 6240978, 7876265.
- (2E)-decenoyl-CoA + H2O → (S)-hydroxydecanoyl-CoA in the peroxisome. (S)-Hydroxydecanoyl-CoA hydro-lyase, encoded by V3C99_005832 and V3C99_013502 and V3C99_013974. PMID 8012501, 8188243.
- (S)-hydroxydecanoyl-CoA + NAD+ → 3-oxodecanoyl-CoA + H+ + NADH in the peroxisome. (S)-hydroxydecanoyl-CoA:NAD+ oxidoreductase, encoded by V3C99_011642 and V3C99_013974. PMID 10231530, 10329704, 1550553, 1651711, 7150615, 8188243, 8687463, 9553139.
- 3-oxodecanoyl-CoA + CoA → acetyl-CoA + octanoyl-CoA in the peroxisome. Octanoyl-CoA:acetyl-CoA C-acyltransferase, encoded by V3C99_015297. PMID 1121274, 1679347, 3194209, 6378901, 8241273.
- FAD + octanoyl-CoA → (2E)-octenoyl-CoA + FADH2 in the peroxisome. MAR03094, encoded by V3C99_007326 or V3C99_009513 or V3C99_009514. PMID 13295225, 3597357.
- (2E)-octenoyl-CoA + H2O → (S)-hydroxyoctanoyl-CoA in the peroxisome. (S)-Hydroxyoctanoyl-CoA hydro-lyase, encoded by V3C99_005832 and V3C99_013502 and V3C99_013974. PMID 8012501, 8188243, 13295248.
- (S)-hydroxyoctanoyl-CoA + NAD+ → 3-oxooctanoyl-CoA + H+ + NADH in the peroxisome. (S)-hydroxyoctanoyl-CoA:NAD+ oxidoreductase, encoded by V3C99_011642 and V3C99_013974. PMID 10231530, 10329704, 1550553, 1651711, 7150615, 8188243, 8687463, 9553139.
- 3-oxooctanoyl-CoA + CoA → acetyl-CoA + hexanoyl-CoA in the peroxisome. Hexanoyl-CoA:acetyl-CoA C-acyltransferase, encoded by V3C99_015297. PMID 1121274, 1679347, 3194209, 6378901, 8241273, 1550553.
- FAD + hexanoyl-CoA → (2E)-hexenoyl-CoA + FADH2 in the peroxisome. MAR03098, encoded by V3C99_007326 or V3C99_009513 or V3C99_009514. PMID 13295225, 3597357.
- (2E)-hexenoyl-CoA + H2O → (S)-hydroxyhexanoyl-CoA in the peroxisome. (S)-Hydroxyhexanoyl-CoA hydro-lyase, encoded by V3C99_005832 and V3C99_013502 and V3C99_013974. PMID 8012501, 8188243, 13295248.
- (S)-hydroxyhexanoyl-CoA + NAD+ → 3-oxohexanoyl-CoA + H+ + NADH in the peroxisome. (S)-hydroxyhexanoyl-CoA:NAD+ oxidoreductase, encoded by V3C99_011642 and V3C99_013974. PMID 10231530, 10329704, 1550553, 1651711, 7150615, 8188243, 8687463, 9553139.
- 3-oxohexanoyl-CoA + CoA → acetyl-CoA + butyryl-CoA in the peroxisome. butanoyl-CoA:acetyl-CoA C-butanoyltransferase, encoded by V3C99_015297. PMID 10806397, 1121274, 1679347, 1735445, 1979337, 2048733, 3194209, 6378901, 8241273, 1550553.
- butyryl-CoA + FAD → crotonyl-CoA + FADH2 in the peroxisome. MAR03102, encoded by V3C99_007326 or V3C99_009513 or V3C99_009514. PMID 13295225, 3597357.
- crotonyl-CoA + H2O → (S)-3-hydroxybutyryl-CoA in the peroxisome. (S)-3-hydroxybutanoyl-CoA hydro-lyase, encoded by V3C99_005832 and V3C99_013502 and V3C99_013974. PMID 1735445, 8012501, 8188243, 13295248.
- (S)-3-hydroxybutyryl-CoA + NAD+ → acetoacetyl-CoA + H+ + NADH in the peroxisome. (S)-3-Hydroxybutanoyl-CoA:NAD+ oxidoreductase, encoded by V3C99_011642 and V3C99_013974. PMID 10231530, 10329704, 1651711, 1735445, 6773478, 7150615, 8188243, 8687463, 9553139.